Organism: Mus musculus

Inferred computationally, by protein orthology, from the curated human pathway; names of forms and residue numbers follow that pathway's proteins.

Steps, following the curated links (steps without a link are placed after those that make their inputs):

Reaction 1: IL18BP binds IL18
IL18 + IL18BP => IL18BP:IL18
Takes place in: extracellular region
Where:
  IL18BP:IL18 = complex of IL18, IL18BP
References, PMID: 11497494, 10655506, 24115947, 11790772, 10023777, 12034039

Reaction 2: IL18 binds IL18R1
IL18R1 [plasma membrane] + IL18 [extracellular region] => IL18:IL18R1 [plasma membrane]
Activated by: Il18 [extracellular region]
Inhibited by: IL18BP:IL18 [extracellular region]
Where:
  IL18:IL18R1 = complex of IL18R1, IL18
References, PMID: 9325300, 14528293
Leads to: step 3

Reaction 3: IL18:IL18R1 binds IL18RAP
Il18rap + IL18:IL18R1 => IL18:IL18R1:IL18RAP
Takes place in: plasma membrane
Where:
  IL18:IL18R1:IL18RAP = complex of Il18rap, IL18:IL18R1
References, PMID: 9792649, 11466363, 11123287

Members (4): Il18, Il18bp, Il18r1, Il18rap

Pathway: Interleukin-18 signaling
Reactome R-MMU-9012546; GO: interleukin-18-mediated signaling pathway (GO:0035655)

Part of: Interleukin-1 family signaling

References, PMID: 11714826, 11145836, 9121587, 19640592, 8999896, 9490698, 10782049, 17976312, 12096920, 10080100, 10023777, 8666798, 12792854, 15147340, 11790541, 9893178, 12034039, 12381835, 17336692, 11790772, 20113500, 7848516, 28352119, 8999548, 9334240, 10655506, 16331327, 15323361, 18613828, 17353157